# RNA processing > RNA surveillance > exosome complex > EXO9 core complex

Organism: Chara braunii
Source: MapMan bin assignment (PLAZA 5.0)

RNA processing > RNA surveillance > exosome complex > EXO9 core complex > component RRP40 (1):
CBR_g61059

RNA processing > RNA surveillance > exosome complex > EXO9 core complex > component RRP41 (1):
CBR_g46394

RNA processing > RNA surveillance > exosome complex > EXO9 core complex > component RRP43 (1):
CBR_g20981

RNA processing > RNA surveillance > exosome complex > EXO9 core complex > component RRP45 (1):
CBR_g8569

RNA processing > RNA surveillance > exosome complex > EXO9 core complex > component RRP46 (1):
CBR_g16978

RNA processing > RNA surveillance > exosome complex > EXO9 core complex > component RRP4 (2):
CBR_g31328, CBR_g31324

RNA processing > RNA surveillance > exosome complex > EXO9 core complex > component MTR3/RRP41L (2):
CBR_g4182, CBR_g26279

Identifier: 16.4.1.1
Parent bin: RNA processing > RNA surveillance > exosome complex
Child terms with annotated genes: RNA processing > RNA surveillance > exosome complex > EXO9 core complex > component RRP40 (1); RNA processing > RNA surveillance > exosome complex > EXO9 core complex > component RRP41 (1); RNA processing > RNA surveillance > exosome complex > EXO9 core complex > component RRP43 (1); RNA processing > RNA surveillance > exosome complex > EXO9 core complex > component RRP45 (1); RNA processing > RNA surveillance > exosome complex > EXO9 core complex > component RRP46 (1); RNA processing > RNA surveillance > exosome complex > EXO9 core complex > component RRP4 (2); RNA processing > RNA surveillance > exosome complex > EXO9 core complex > component MTR3/RRP41L (2)
